# RNA biosynthesis > RNA polymerase II-dependent transcription > transcription co-activation > MEDIATOR complex > head module > component MED19

Organism: Sorghum bicolor
Source: MapMan bin assignment (PLAZA 5.0)

Genes assigned to this bin (2):
- LOC110437015 (mediator of RNA polymerase II transcription subunit 19a-like)
- LOC110437461 (mediator of RNA polymerase II transcription subunit 19a-like)

Identifier: 15.3.4.4.1.6
Parent bin: RNA biosynthesis > RNA polymerase II-dependent transcription > transcription co-activation > MEDIATOR complex > head module
